lipid IVA biosynthesis

Organism: Zea mays M162W
Source: MaizeGDB_E2P2_M162W E2P2 pathway table (computationally predicted pathway/genome database)

Identifier: NAGLIPASYN-PWY
Synonyms: lipid-A-precursor biosynthesis (E. coli)
Pathway class: Lipid IVA Biosynthesis
Linked pathways: UDP-N-acetyl-α-D-glucosamine -> UDP-N-acetyl-D-glucosamine biosynthesis I; lipid IVA (E. coli) -> Kdo transfer to lipid IVA I; a (3R)-3-hydroxytetradecanoyl-[acp] -> palmitate biosynthesis II (bacteria and plants)
Evidence in the reference record: experimental

Summary (from the reference record of this pathway):
Lipid A is a major cell envelop component of Gram-negative bacteria. There is no evidence of existence of lipid A in plants. However many gene homologous of the pathway have been identified from the Arabidopsis genome. It suggests that plants may use a similar pathway in synthesizing structural-similar compounds.

Steps:
1. UDP-N-acetyl-α-D-glucosamine + a (3R)-3-hydroxytetradecanoyl-[acp] => UDP-3-O-[(3R)-3-hydroxymyristoyl]-N-acetyl-α-D-glucosamine + a soluble [acyl-carrier protein] (EC 2.3.1.129; UDPNACETYLGLUCOSAMACYLTRANS-RXN)
   enzyme: acyl-[acyl-carrier-protein]--UDP-N-acetylglucosamine O-acyltransferase, encoded by Zm00033ab383310
2. UDP-3-O-[(3R)-3-hydroxymyristoyl]-N-acetyl-α-D-glucosamine + H2O => UDP-3-O-[(3R)-3-hydroxymyristoyl]-α-D-glucosamine + acetate (EC 3.5.1.108; UDPACYLGLCNACDEACETYL-RXN)
   enzyme: UDP-3-O-acyl-N-acetylglucosamine deacetylase, encoded by Zm00033ab010020
3. a (3R)-3-hydroxytetradecanoyl-[acp] + UDP-3-O-[(3R)-3-hydroxymyristoyl]-α-D-glucosamine => UDP-2-N,3-O-bis[(3R)-3-hydroxytetradecanoyl]-α-D-glucosamine + a soluble [acyl-carrier protein] + H+ (EC 2.3.1.191; UDPHYDROXYMYRGLUCOSAMNACETYLTRANS-RXN)
   enzyme: UDP-3-O-(3-hydroxymyristoyl)glucosamine N-acyltransferase, encoded by Zm00033ab325280
4. H2O + UDP-2-N,3-O-bis[(3R)-3-hydroxytetradecanoyl]-α-D-glucosamine => 2 H+ + lipid X (E. coli) + UMP (EC 3.6.1.54; LIPIDXSYNTHESIS-RXN)
   no enzyme is linked to this step in the database
5. lipid X (E. coli) + UDP-2-N,3-O-bis[(3R)-3-hydroxytetradecanoyl]-α-D-glucosamine => lipid A disaccharide (E. coli) + UDP + H+ (EC 2.4.1.182; LIPIDADISACCHARIDESYNTH-RXN)
   enzyme: lipid-A-disaccharide synthase, encoded by Zm00033ab162520
6. lipid A disaccharide (E. coli) + ATP => lipid IVA (E. coli) + ADP + H+ (EC 2.7.1.130; TETRAACYLDISACC4KIN-RXN)
   enzyme: tetraacyldisaccharide 4'-kinase, encoded by Zm00033ab032550

Genes (5): Zm00033ab383310, Zm00033ab010020, Zm00033ab325280, Zm00033ab162520, Zm00033ab032550
